(S)-3-hydroxy-3-methylglutaryl-CoA degradation in Burkholderia mayonis

Class: Metabolic intermediate metabolism. Proteins placed by automatic annotation (unreviewed entries).

Sub-pathway: acetoacetate from (S)-3-hydroxy-3-methylglutaryl-CoA
Step 1 of 1: hydroxymethylglutaryl-CoA lyase (EC 4.1.3.4). Genes: WS70_15780 (A0A1B4FHJ1)
  (3S)-3-hydroxy-3-methylglutaryl-CoA = acetoacetate + acetyl-CoA [RHEA:24404]
